Organism: Amborella trichopoda
Source: MapMan bin assignment (PLAZA 5.0)

Genes assigned to this bin (1):
- ATR0582G302

MapMan bin: Protein homeostasis > proteolysis > serine-type peptidase activities > chloroplast Clp-type protease complex > chaperone component ClpC
Identifier: 19.4.2.9.4
Parent bin: Protein homeostasis > proteolysis > serine-type peptidase activities > chloroplast Clp-type protease complex
